Organism: Paucilactobacillus oligofermentans DSM 15707 = LMG 22743. Proteins placed by automatic annotation (unreviewed entries).

Sub-pathway: CDP-diacylglycerol from sn-glycerol 3-phosphate
Step 3 of 3: phosphatidate cytidylyltransferase (EC 2.7.7.41). Genes: FC70_GL001510 (A0A0R1RCY8)
  a 1,2-diacyl-sn-glycero-3-phosphate + CTP + H(+) = a CDP-1,2-diacyl-sn-glycerol + diphosphate [RHEA:16229]

Pathway: CDP-diacylglycerol biosynthesis (phospholipid metabolism) in Paucilactobacillus oligofermentans DSM 15707 = LMG 22743.
